# Protein modification > lipidation > Cys-linked prenylation > farnesyl-L-cysteine lyase (FLCY)

Organism: Aegilops tauschii
Source: MapMan bin assignment (PLAZA 5.0)

Genes assigned to this bin (1):
- AET2Gv21273800

Identifier: 18.3.2.2
Parent bin: Protein modification > lipidation > Cys-linked prenylation
